Organism: Lupinus albus
Source: MapMan bin assignment (PLAZA 5.0)

Genes assigned to this bin (1):
- Lalb_Chr25g0288931

MapMan bin: External stimuli response > toxic compounds > arsenic > arsenate reductase (ACR2)
Identifier: 26.7.2.1
Parent bin: External stimuli response > toxic compounds > arsenic
